L-leucine biosynthesis in Ferrimonas sediminum

Class: Amino-acid biosynthesis. Proteins placed by automatic annotation (unreviewed entries).

Sub-pathway: L-leucine from 3-methyl-2-oxobutanoate
Step 1 of 4: 2-isopropylmalate synthase (EC 2.3.3.13). Genes: leuA (SAMN04488540_101171, A0A1G8JX31)
  3-methyl-2-oxobutanoate + acetyl-CoA + H2O = (2S)-2-isopropylmalate + CoA + H(+) [RHEA:21524]
Step 2 of 4: 3-isopropylmalate dehydratase (EC 4.2.1.33). Genes: leuD (SAMN04488540_101174, A0A1G8JVN8), leuC (SAMN04488540_101173, A0A1G8JVZ6)
  (2R,3S)-3-isopropylmalate = (2S)-2-isopropylmalate [RHEA:32287]
Step 3 of 4: 3-isopropylmalate dehydrogenase (EC 1.1.1.85). Genes: leuB (SAMN04488540_101172, A0A1G8JX69)
  (2R,3S)-3-isopropylmalate + NAD(+) = 4-methyl-2-oxopentanoate + CO2 + NADH [RHEA:32271]
Step 4 of 4: branched-chain-amino-acid transaminase (EC 2.6.1.42). Genes: ilvE (SAMN04488540_101108, A0A1G8JNR8)
  L-isoleucine + 2-oxoglutarate = (S)-3-methyl-2-oxopentanoate + L-glutamate [RHEA:24801]
  L-leucine + 2-oxoglutarate = 4-methyl-2-oxopentanoate + L-glutamate [RHEA:18321]
  L-valine + 2-oxoglutarate = 3-methyl-2-oxobutanoate + L-glutamate [RHEA:24813]
